Porphyrin metabolism - Geomonas diazotrophica
KEGG pathway gnt00860
Organism: Geomonas diazotrophica (Prokaryotes > Bacteria > Thermodesulfobacteriota > Geomonas)
Genes are placed on KEGG's reference pathway by orthology. The organism may not use every step.
Class: Metabolism > Metabolism of cofactors and vitamins

Cobalamin biosynthesis, cobyrinate a,c-diamide => cobalamin (module M00122, complete in this genome)
(1) Cob(II)yrinate a,c diamide => Adenosyl cobyrinate a,c diamide. 2 ATP + 2 Cob(II)yrinate a,c diamide + [Reduced NADPH---hemoprotein reductase] <=> 2 Triphosphate + 2 Adenosyl cobyrinate a,c diamide + [Oxidized NADPH---hemoprotein reductase] (R12184, EC 2.5.1.17). Catalysed by cob(I)alamin adenosyltransferase: cobO (KP003_06750), cobO (KP003_13410).
(2) Adenosyl cobyrinate a,c diamide => Adenosyl cobyrinate hexaamide. Adenosyl cobyrinate a,c diamide + 4 L-Glutamine + 4 ATP + 4 H2O <=> Adenosyl cobyrinate hexaamide + 4 L-Glutamate + 4 Orthophosphate + 4 ADP (R05225, EC 6.3.5.10). Catalysed by adenosylcobyric acid synthase: KP003_17055.
(3) Adenosyl cobyrinate hexaamide => Adenosyl cobinamide. ATP + Adenosyl cobyrinate hexaamide + (R)-1-Aminopropan-2-ol <=> ADP + Orthophosphate + Adenosyl cobinamide (R07302, EC 6.3.1.10). Catalysed by adenosylcobinamide-phosphate synthase: cbiB (KP003_17050).
(4) Adenosyl cobinamide => Adenosyl cobinamide phosphate. Adenosyl cobinamide + ATP <=> Adenosyl cobinamide phosphate + ADP (R05221, EC 2.7.1.156). Catalysed by adenosylcobinamide kinase / adenosylcobinamide-phosphate guanylyltransferase: cobU (KP003_18250). Alternatively: Adenosyl cobinamide + GTP <=> Adenosyl cobinamide phosphate + GDP (R06558, EC 2.7.1.156). Catalysed by adenosylcobinamide kinase / adenosylcobinamide-phosphate guanylyltransferase: cobU.
Alternative to steps 3-4: Adenosyl cobyrinate hexaamide => Adenosyl cobinamide phosphate. Adenosyl cobyrinate hexaamide + D-1-Aminopropan-2-ol O-phosphate + ATP <=> Adenosyl cobinamide phosphate + ADP + Orthophosphate (R06529, EC 6.3.1.10). Catalysed by adenosylcobinamide-phosphate synthase: cbiB.
(5) Adenosyl cobinamide phosphate => Adenosine-GDP-cobinamide. Adenosyl cobinamide phosphate + GTP <=> Adenosine-GDP-cobinamide + Diphosphate (R05222, EC 2.7.7.62). Catalysed by adenosylcobinamide kinase / adenosylcobinamide-phosphate guanylyltransferase: cobU.
(6) New starting compound: Dimethylbenzimidazole => N1-(5-Phospho-alpha-D-ribosyl)-5,6-dimethylbenzimidazole. Nicotinate D-ribonucleotide + Dimethylbenzimidazole <=> Nicotinate + N1-(5-Phospho-alpha-D-ribosyl)-5,6-dimethylbenzimidazole + H+ (R04148, EC 2.4.2.21). Catalysed by nicotinate-nucleotide--dimethylbenzimidazole phosphoribosyltransferase: cobT (KP003_18245).
(7) N1-(5-Phospho-alpha-D-ribosyl)-5,6-dimethylbenzimidazole => alpha-Ribazole. N1-(5-Phospho-alpha-D-ribosyl)-5,6-dimethylbenzimidazole + H2O <=> alpha-Ribazole + Orthophosphate (R04594, EC 3.1.3.73). Catalysed by alpha-ribazole phosphatase: KP003_18235.
(8) Adenosine-GDP-cobinamide + alpha-Ribazole => Cobamide coenzyme. Cobamide coenzyme + GMP <=> Adenosine-GDP-cobinamide + alpha-Ribazole (R05223, EC 2.7.8.26). Catalysed by adenosylcobinamide-GDP ribazoletransferase: cobS (KP003_18240).

Siroheme biosynthesis, glutamyl-tRNA => siroheme (module M00846, complete in this genome)
(1) L-Glutamyl-tRNA(Glu) => (S)-4-Amino-5-oxopentanoate. L-Glutamyl-tRNA(Glu) + NADPH + H+ <=> (S)-4-Amino-5-oxopentanoate + tRNA(Glu) + NADP+ (R04109, EC 1.2.1.70). Catalysed by glutamyl-tRNA reductase: hemA (KP003_00915).
(2) (S)-4-Amino-5-oxopentanoate => 5-Aminolevulinate. 5-Aminolevulinate <=> (S)-4-Amino-5-oxopentanoate (R02272, EC 5.4.3.8). Catalysed by glutamate-1-semialdehyde 2,1-aminomutase: hemL (KP003_18875).
(3) 5-Aminolevulinate => Porphobilinogen. 2 5-Aminolevulinate <=> Porphobilinogen + 2 H2O (R00036, EC 4.2.1.24). Catalysed by porphobilinogen synthase: hemB (KP003_00930).
(4) Porphobilinogen => Hydroxymethylbilane. 4 Porphobilinogen + H2O <=> Hydroxymethylbilane + 4 Ammonia (R00084, EC 2.5.1.61). Catalysed by hydroxymethylbilane synthase: hemC (KP003_00920).
(5) Hydroxymethylbilane => Uroporphyrinogen III. Hydroxymethylbilane <=> Uroporphyrinogen III + H2O (R03165, EC 4.2.1.75). Catalysed by uroporphyrinogen III methyltransferase / synthase: cobA (KP003_00925).
(6) Uroporphyrinogen III => Precorrin 2. 2 S-Adenosyl-L-methionine + Uroporphyrinogen III <=> 2 S-Adenosyl-L-homocysteine + Precorrin 2 (R03194, EC 2.1.1.107). Catalysed by uroporphyrinogen III methyltransferase / synthase: cobA.
(7) Precorrin 2 => Sirohydrochlorin. Precorrin 2 + NAD+ <=> Sirohydrochlorin + NADH + H+ (R03947, EC 1.3.1.76). Catalysed by precorrin-2 dehydrogenase: KP003_00905.
(8) Sirohydrochlorin => Siroheme. Siroheme + 2 H+ <=> Fe2+ + Sirohydrochlorin (R02864, EC 4.99.1.4). Catalysed by sirohydrochlorin ferrochelatase: KP003_17090.

Cobalamin biosynthesis, anaerobic, uroporphyrinogen III => sirohydrochlorin => cobyrinate a,c-diamide (module M00924, partly present)
(1) Uroporphyrinogen III => Precorrin 2. Reaction R03194 (cobA), as in step 6 of module M00846.
(2) Precorrin 2 => Sirohydrochlorin. Reaction R03947 (KP003_00905), as in step 7 of module M00846.
(3) Sirohydrochlorin => Cobalt-sirohydrochlorin. Reaction R05807. No gene is listed for this step.
(4) Cobalt-sirohydrochlorin => Cobalt-factor III. Cobalt-sirohydrochlorin + S-Adenosyl-L-methionine <=> Cobalt-factor III + S-Adenosyl-L-homocysteine (R05808, EC 2.1.1.151). Catalysed by precorrin-2/cobalt-factor-2 C20-methyltransferase: cobI (KP003_17070).
(5) Cobalt-factor III => Cobalt-precorrin 4. Reaction R11580. No gene is listed for this step.
(6) Cobalt-precorrin 4 => Cobalt-precorrin 5A. Cobalt-precorrin 4 + S-Adenosyl-L-methionine <=> Cobalt-precorrin 5A + S-Adenosyl-L-homocysteine (R05810, EC 2.1.1.271). Catalysed by precorrin-4/cobalt-precorrin-4 C11-methyltransferase: cobM (KP003_17065).
(7) Cobalt-precorrin 5A => Cobalt-precorrin 5B. Cobalt-precorrin 5A + H2O <=> Cobalt-precorrin 5B + Acetaldehyde (R07772, EC 3.7.1.12). Catalysed by cobalt-precorrin 5A hydrolase: KP003_17060.
(8) Cobalt-precorrin 5B => Cobalt-precorrin 6. Cobalt-precorrin 5B + S-Adenosyl-L-methionine <=> Cobalt-precorrin 6 + S-Adenosyl-L-homocysteine (R07773, EC 2.1.1.195). Catalysed by cobalt-precorrin-5B (C1)-methyltransferase: KP003_17080.
(9) Cobalt-precorrin 6 => Cobalt-dihydro-precorrin 6. Reaction R05812. No gene is listed for this step.
(10) Cobalt-dihydro-precorrin 6 => Cobalt-precorrin 7. Cobalt-dihydro-precorrin 6 + S-Adenosyl-L-methionine <=> Cobalt-precorrin 7 + S-Adenosyl-L-homocysteine + CO2 (R07774, EC 2.1.1.196). Catalysed by precorrin-6B C5,15-methyltransferase / cobalt-precorrin-6B C5,C15-methyltransferase: cbiE (KP003_17075).
(11) Cobalt-precorrin 7 => Cobalt-precorrin 8. Cobalt-precorrin 7 + S-Adenosyl-L-methionine <=> Cobalt-precorrin 8 + S-Adenosyl-L-homocysteine (R07775, EC 2.1.1.289). Catalysed by precorrin-6B C5,15-methyltransferase / cobalt-precorrin-6B C5,C15-methyltransferase: cbiE.
(12) Cobalt-precorrin 8 <=> Cobyrinate (R05814, EC 5.4.99.60). Catalysed by precorrin-8X/cobalt-precorrin-8 methylmutase: KP003_17085.
(13) Cobyrinate => Cob(II)yrinate a,c diamide. Cobyrinate + 2 L-Glutamine + 2 ATP + 2 H2O <=> Cob(II)yrinate a,c diamide + 2 L-Glutamate + 2 ADP + 2 Orthophosphate (R05815, EC 6.3.5.11). Catalysed by cobyrinic acid a,c-diamide synthase: KP003_18230.

Heme biosynthesis, plants and bacteria, glutamate => heme (module M00121, partly present)
(1) L-Glutamate => L-Glutamyl-tRNA(Glu). tRNA(Glu) + L-Glutamate + ATP <=> L-Glutamyl-tRNA(Glu) + Diphosphate + AMP (R05578, EC 6.1.1.17). Catalysed by glutamyl-tRNA synthetase: gltX (KP003_09775).
(2) L-Glutamyl-tRNA(Glu) => (S)-4-Amino-5-oxopentanoate. Reaction R04109 (hemA), as in step 1 of module M00846.
(3) (S)-4-Amino-5-oxopentanoate => 5-Aminolevulinate. Reaction R02272 (hemL), as in step 2 of module M00846.
(4) 5-Aminolevulinate => Porphobilinogen. Reaction R00036 (hemB), as in step 3 of module M00846.
(5) Porphobilinogen => Hydroxymethylbilane. Reaction R00084 (hemC), as in step 4 of module M00846.
(6) Hydroxymethylbilane => Uroporphyrinogen III. Reaction R03165 (cobA), as in step 5 of module M00846.
(7) Uroporphyrinogen III => Coproporphyrinogen III. Uroporphyrinogen III <=> Coproporphyrinogen III + 4 CO2 (R03197, EC 4.1.1.37). Catalysed by uroporphyrinogen decarboxylase: hemE (KP003_19665).
(8) Coproporphyrinogen III => Protoporphyrinogen IX. Reaction R03220 or R06895. No gene is listed for this step.
(9) Protoporphyrinogen IX => Protoporphyrin. Protoporphyrinogen IX + 3 Oxygen <=> Protoporphyrin + 3 Hydrogen peroxide (R03222, EC 1.3.3.4). Catalysed by protoporphyrinogen/coproporphyrinogen III oxidase: KP003_20485.
(10) Protoporphyrin => Heme. Protoporphyrin + Fe2+ <=> Heme + 2 H+ (R00310, EC 4.98.1.1). Catalysed by protoporphyrin/coproporphyrin ferrochelatase: hemH (KP003_19775).

Heme biosynthesis, bacteria, glutamyl-tRNA => coproporphyrin III => heme (module M00926, partly present)
(1) L-Glutamyl-tRNA(Glu) => (S)-4-Amino-5-oxopentanoate. Reaction R04109 (hemA), as in step 1 of module M00846.
(2) (S)-4-Amino-5-oxopentanoate => 5-Aminolevulinate. Reaction R02272 (hemL), as in step 2 of module M00846.
(3) 5-Aminolevulinate => Porphobilinogen. Reaction R00036 (hemB), as in step 3 of module M00846.
(4) Porphobilinogen => Hydroxymethylbilane. Reaction R00084 (hemC), as in step 4 of module M00846.
(5) Hydroxymethylbilane => Uroporphyrinogen III. Reaction R03165 (cobA), as in step 5 of module M00846.
(6) Uroporphyrinogen III => Coproporphyrinogen III. Reaction R03197 (hemE), as in step 7 of module M00121.
(7) Coproporphyrinogen III => Coproporphyrin III. Coproporphyrinogen III + 3 Oxygen <=> Coproporphyrin III + 3 Hydrogen peroxide (R04178, EC 1.3.3.15). Catalysed by protoporphyrinogen/coproporphyrinogen III oxidase: KP003_20485.
(8) Coproporphyrin III => Fe-coproporphyrin III. Fe-coproporphyrin III + 2 H+ <=> Coproporphyrin III + Fe2+ (R11329, EC 4.99.1.9). Catalysed by protoporphyrin/coproporphyrin ferrochelatase: hemH.
(9) Fe-coproporphyrin III => Heme. Reaction R11522. No gene is listed for this step.

Cobalamin biosynthesis, aerobic, uroporphyrinogen III => precorrin 2 => cobyrinate a,c-diamide (module M00925, partly present)
(1) Uroporphyrinogen III => Precorrin 2. Reaction R03194 (cobA), as in step 6 of module M00846.
(2) Precorrin 2 => Precorrin 3A. S-Adenosyl-L-methionine + Precorrin 2 <=> S-Adenosyl-L-homocysteine + Precorrin 3A + H+ (R03948, EC 2.1.1.130). Catalysed by precorrin-2/cobalt-factor-2 C20-methyltransferase: cobI.
(3) Precorrin 3A => Precorrin 3B. Reaction R05217. No gene is listed for this step.
(4) Precorrin 3B => Precorrin 4. Reaction R05180. No gene is listed for this step.
(5) Precorrin 4 => Precorrin 5. S-Adenosyl-L-methionine + Precorrin 4 <=> S-Adenosyl-L-homocysteine + Precorrin 5 (R05181, EC 2.1.1.133). Catalysed by precorrin-4/cobalt-precorrin-4 C11-methyltransferase: cobM.
(6) Precorrin 5 => Precorrin 6X. Reaction R05219. No gene is listed for this step.
(7) Precorrin 6X => Precorrin 6Y. Reaction R05150. No gene is listed for this step.
(8) Precorrin 6Y => Precorrin 8X. 2 S-Adenosyl-L-methionine + Precorrin 6Y <=> 2 S-Adenosyl-L-homocysteine + Precorrin 8X + CO2 (R05149, EC 2.1.1.132). Catalysed by precorrin-6B C5,15-methyltransferase / cobalt-precorrin-6B C5,C15-methyltransferase: cbiE.
(9) Precorrin 8X <=> Hydrogenobyrinate (R05177, EC 5.4.99.61). Catalysed by precorrin-8X/cobalt-precorrin-8 methylmutase: KP003_17085.
(10) Hydrogenobyrinate => Hydrogenobyrinate a,c diamide. Hydrogenobyrinate + 2 L-Glutamine + 2 ATP + 2 H2O <=> Hydrogenobyrinate a,c diamide + 2 Orthophosphate + 2 L-Glutamate + 2 ADP (R05224, EC 6.3.5.9). Catalysed by cobyrinic acid a,c-diamide synthase: KP003_18230.
(11) Hydrogenobyrinate a,c diamide => Cob(II)yrinate a,c diamide. Hydrogenobyrinate a,c diamide + Cobalt ion + ATP + H2O <=> Cob(II)yrinate a,c diamide + Orthophosphate + ADP + H+ (R05227, EC 6.6.1.2). Catalysed by cobaltochelatase CobS: KP003_02895.

Further reactions
Fe-coproporphyrin III => Heme. Fe-coproporphyrin III + 2 S-Adenosyl-L-methionine <=> Heme + 2 CO2 + 2 5'-Deoxyadenosine + 2 L-Methionine (R12002, EC 1.3.98.6). Catalysed by AdoMet-dependent heme synthase: KP003_19660.
Cob(I)yrinate a,c diamide => Adenosyl cobyrinate a,c diamide. Cob(I)yrinate a,c diamide + ATP <=> Adenosyl cobyrinate a,c diamide + Triphosphate (R05220, EC 2.5.1.17). Catalysed by cob(I)alamin adenosyltransferase: cobO.
Uroporphyrinogen I => Coproporphyrinogen I. Uroporphyrinogen I <=> Coproporphyrinogen I + 4 CO2 (R04972, EC 4.1.1.37). Catalysed by uroporphyrinogen decarboxylase: hemE.
Fe2+ => Fe3+. Oxygen + 4 Fe2+ + 4 H+ <=> 4 Fe3+ + 2 H2O (R00078, EC 1.16.3.1). Catalysed by bacterioferritin: bfr (KP003_01185), KP003_11220, KP003_16695.
Heme => Heme O. Heme + H2O + trans,trans-Farnesyl diphosphate <=> Heme O + Diphosphate (R07411, EC 2.5.1.141). Catalysed by heme o synthase: KP003_19815.
Cob(I)alamin => Cobamide coenzyme. ATP + Cob(I)alamin <=> Triphosphate + Cobamide coenzyme (R01492, EC 2.5.1.17). Catalysed by cob(I)alamin adenosyltransferase: cobO.
L-Threonine O-3-phosphate => D-1-Aminopropan-2-ol O-phosphate. L-Threonine O-3-phosphate <=> D-1-Aminopropan-2-ol O-phosphate + CO2 (R06530, EC 4.1.1.81). Catalysed by threonine-phosphate decarboxylase: cobD (KP003_17045).
Cobinamide => Adenosyl cobinamide. ATP + Cobinamide <=> Triphosphate + Adenosyl cobinamide (R07268, EC 2.5.1.17). Catalysed by cob(I)alamin adenosyltransferase: cobO.
Aminoimidazole ribotide => 5-Hydroxybenzimidazole. Aminoimidazole ribotide + S-Adenosyl-L-methionine + Reduced acceptor <=> 5-Hydroxybenzimidazole + 5'-Deoxyadenosine + L-Methionine + Formate + Ammonia + Orthophosphate + Acceptor (R11919, EC 4.1.99.23). Catalysed by 5-hydroxybenzimidazole synthase: thiC (KP003_18225).

Modules complete in this genome
Cobalamin biosynthesis, cobyrinate a,c-diamide => cobalamin (M00122)
Siroheme biosynthesis, glutamyl-tRNA => siroheme (M00846)
